# Carotenoid biosynthesis - Leifsonia shinshuensis
KEGG pathway lse00906
Organism: Leifsonia shinshuensis (Prokaryotes > Bacteria > Actinomycetota > Leifsonia)
The steps and any description are KEGG's general ones. This genome's genes are matched to them by orthology.
Only part of this genome's gene assignments is listed here.
Class: Metabolism > Metabolism of terpenoids and polyketides

[Reactions]
Geranylgeranyl diphosphate => Prephytoene diphosphate. 2 Geranylgeranyl diphosphate <=> Diphosphate + Prephytoene diphosphate (R02065, EC 2.5.1.32). Catalysed by 15-cis-phytoene synthase: F1C12_01175.
Prephytoene diphosphate => 15-cis-Phytoene. Prephytoene diphosphate <=> Diphosphate + 15-cis-Phytoene (R04218, EC 2.5.1.32). Catalysed by 15-cis-phytoene synthase: F1C12_01175.
Prephytoene diphosphate => 15-cis-Phytoene. Prephytoene diphosphate <=> all-trans-Phytoene + Diphosphate (R07270, EC 2.5.1.32). Catalysed by 15-cis-phytoene synthase: F1C12_01175.
